D-ribose degradation in Peteryoungia ipomoeae

Class: Carbohydrate metabolism. Proteins placed by automatic annotation (unreviewed entries).

Sub-pathway: D-ribose 5-phosphate from beta-D-ribopyranose
Step 2 of 2: ribokinase (EC 2.7.1.15). Genes: rbsK (FAA97_08005, A0A4S8P3H2)
  D-ribose + ATP = D-ribose 5-phosphate + ADP + H(+) [RHEA:13697]
